A KEGG organism pathway
Organism: Comamonas sp. B21-038 (Prokaryotes > Bacteria > Betaproteobacteria > Comamonas)
The steps and any description are KEGG's general ones. This genome's genes are matched to them by orthology.
Only part of this genome's gene assignments is listed here.

Reaction sequence 1
1) D-Fructose 6-phosphate + D-Glyceraldehyde 3-phosphate <=> D-Erythrose 4-phosphate + D-Xylulose 5-phosphate (R01067, EC 2.2.1.1). Catalysed by transketolase: tkt (MJ205_19590).
2) D-Erythrose 4-phosphate + D-Fructose 6-phosphate <=> Sedoheptulose 7-phosphate + D-Glyceraldehyde 3-phosphate. Sedoheptulose 7-phosphate + D-Glyceraldehyde 3-phosphate <=> D-Erythrose 4-phosphate + D-Fructose 6-phosphate (R08575, EC 2.2.1.2). Catalysed by transaldolase: tal (MJ205_16070).
3) Sedoheptulose 7-phosphate + D-Glyceraldehyde 3-phosphate <=> D-Ribose 5-phosphate + D-Xylulose 5-phosphate (R01641, EC 2.2.1.1). Catalysed by transketolase: tkt.
4) D-Xylulose 5-phosphate <=> D-Ribulose 5-phosphate. D-Ribulose 5-phosphate <=> D-Xylulose 5-phosphate (R01529, EC 5.1.3.1). Catalysed by ribulose-phosphate 3-epimerase: rpe (MJ205_22700).
5) D-Ribulose 5-phosphate <=> D-Ribose 5-phosphate. D-Ribose 5-phosphate <=> D-Ribulose 5-phosphate (R01056, EC 5.3.1.6). Catalysed by ribose 5-phosphate isomerase A: rpiA (MJ205_08040).

Reaction sequence 2 (genes listed for only part of it)
1) beta-D-Glucose 6-phosphate => D-Glucono-1,5-lactone 6-phosphate. beta-D-Glucose 6-phosphate + NADP+ <=> D-Glucono-1,5-lactone 6-phosphate + NADPH + H+ (R02736, EC 1.1.1.363, 1.1.1.49). Catalysed by glucose-6-phosphate 1-dehydrogenase: zwf (MJ205_16075). Alternatively: beta-D-Glucose 6-phosphate + NAD+ <=> D-Glucono-1,5-lactone 6-phosphate + NADH + H+ (R10907, EC 1.1.1.363). Catalysed by glucose-6-phosphate 1-dehydrogenase: zwf.
2) D-Glucono-1,5-lactone 6-phosphate => 6-Phospho-D-gluconate. Reaction R02035.
3) 6-Phospho-D-gluconate => D-Ribulose 5-phosphate. Reaction R01528 or R10221.
4) D-Ribulose 5-phosphate <=> D-Xylulose 5-phosphate. Reaction R01529 (rpe), as in step 4 of reaction sequence 1.
5) From the product of step 3: D-Ribulose 5-phosphate <=> D-Ribose 5-phosphate. Reaction R01056 (rpiA), as in step 5 of reaction sequence 1.
6) D-Ribose 5-phosphate + D-Xylulose 5-phosphate <=> Sedoheptulose 7-phosphate + D-Glyceraldehyde 3-phosphate. Reaction R01641 (tkt), as in step 3 of reaction sequence 1.
7) Sedoheptulose 7-phosphate + D-Glyceraldehyde 3-phosphate <=> D-Erythrose 4-phosphate + D-Fructose 6-phosphate. Reaction R08575 (tal), as in step 2 of reaction sequence 1.
8) D-Erythrose 4-phosphate + D-Xylulose 5-phosphate <=> D-Fructose 6-phosphate + D-Glyceraldehyde 3-phosphate. Reaction R01067 (tkt), as in step 1 of reaction sequence 1.
9) D-Fructose 6-phosphate <=> alpha-D-Glucose 6-phosphate. alpha-D-Glucose 6-phosphate <=> D-Fructose 6-phosphate (R13199, EC 5.3.1.9). Catalysed by glucose-6-phosphate isomerase: pgi (MJ205_16065).
10) alpha-D-Glucose 6-phosphate <=> beta-D-Glucose 6-phosphate (R02739, EC 5.3.1.9). Catalysed by glucose-6-phosphate isomerase: pgi.

Reaction sequence 3 (genes listed for only part of it)
1) beta-D-Glucose 6-phosphate => D-Glucono-1,5-lactone 6-phosphate. Reaction R02736 (zwf), as in step 1 of reaction sequence 2.
2) D-Glucono-1,5-lactone 6-phosphate => 6-Phospho-D-gluconate. Reaction R02035.
3) 6-Phospho-D-gluconate => 2-Dehydro-3-deoxy-6-phospho-D-gluconate. 6-Phospho-D-gluconate <=> 2-Dehydro-3-deoxy-6-phospho-D-gluconate + H2O (R02036, EC 4.2.1.12). Catalysed by phosphogluconate dehydratase: edd (MJ205_07845).
4) 2-Dehydro-3-deoxy-6-phospho-D-gluconate <=> D-Glyceraldehyde 3-phosphate + Pyruvate (R05605, EC 4.1.2.14). Catalysed by 2-dehydro-3-deoxyphosphogluconate aldolase / (4S)-4-hydroxy-2-oxoglutarate aldolase: eda (MJ205_07850).

Further reactions
* D-Fructose 1,6-bisphosphate <=> D-Glyceraldehyde 3-phosphate. D-Fructose 1,6-bisphosphate <=> Glycerone phosphate + D-Glyceraldehyde 3-phosphate (R01068, EC 4.1.2.13). Catalysed by fructose-bisphosphate aldolase, class II: fba (MJ205_18340).
* alpha-D-Glucose 6-phosphate <=> beta-D-Fructose 6-phosphate (R02740, EC 5.3.1.9). Catalysed by glucose-6-phosphate isomerase: pgi.
* D-Glycerate => 2-Phospho-D-glycerate. D-Glycerate + ATP <=> 2-Phospho-D-glycerate + ADP (R08572, EC 2.7.1.165). Catalysed by glycerate 2-kinase: MJ205_16235.
* D-Glucono-1,5-lactone => D-Gluconic acid. D-Glucono-1,5-lactone + H2O <=> D-Gluconic acid (R01519, EC 3.1.1.17). Catalysed by gluconolactonase: MJ205_05000.
* D-Ribose <=> D-Ribose 5-phosphate. ATP + D-Ribose <=> ADP + D-Ribose 5-phosphate (R01051, EC 2.7.1.15). Catalysed by ribokinase: MJ205_21125.
* Deoxyribose <=> 2-Deoxy-D-ribose 5-phosphate. 2-Deoxy-D-ribose 5-phosphate + ADP <=> Deoxyribose + ATP (R02750, EC 2.7.1.15). Catalysed by ribokinase: MJ205_21125.

The pathway described above: Pentose phosphate pathway - Comamonas sp. B21-038
KEGG pathway comb00030
Class: Metabolism > Carbohydrate metabolism

The pentose phosphate pathway is a process of glucose turnover that produces NADPH as reducing equivalents and pentoses as essential parts of nucleotides. There are two different phases in the pathway. One is irreversible oxidative phase in which glucose-6P is converted to ribulose-5P by oxidative decarboxylation, and NADPH is generated. The other is reversible non-oxidative phase in which phosphorylated sugars are interconverted to generate xylulose-5P, ribulose-5P, and ribose-5P. Phosphoribosyl pyrophosphate (PRPP) formed from ribose-5P is an activated compound used in the biosynthesis of histidine and purine/pyrimidine nucleotides. This pathway map also shows the Entner-Doudoroff pathway where 6-P-gluconate is dehydrated and then cleaved into pyruvate and glyceraldehyde-3P.

Modules complete in this genome
* Pentose phosphate pathway, non-oxidative phase, fructose-6P => ribose-5P (M00007)
